A KEGG organism pathway
Organism: Halalkalicoccus jeotgali (Prokaryotes > Archaea > Methanobacteriota > Halalkalicoccus)
Projected from a reference pathway through KEGG orthologs, so not all of it need apply to this organism.

Reactions:
* L-Aspartate => 4-Phospho-L-aspartate. ATP + L-Aspartate <=> ADP + 4-Phospho-L-aspartate (R00480, EC 2.7.2.4). Catalysed by aspartate kinase: HacjB3_00680.
* Pyruvate + L-Aspartate 4-semialdehyde => (2S,4S)-4-Hydroxy-2,3,4,5-tetrahydrodipicolinate. L-Aspartate 4-semialdehyde + Pyruvate <=> (2S,4S)-4-Hydroxy-2,3,4,5-tetrahydrodipicolinate + H2O (R10147, EC 4.3.3.7). Catalysed by 4-hydroxy-tetrahydrodipicolinate synthase: HacjB3_05835, HacjB3_13820, HacjB3_17081.
* (2S,4S)-4-Hydroxy-2,3,4,5-tetrahydrodipicolinate => 2,3,4,5-Tetrahydrodipicolinate. 2,3,4,5-Tetrahydrodipicolinate + NAD+ + H2O <=> (2S,4S)-4-Hydroxy-2,3,4,5-tetrahydrodipicolinate + NADH + H+ (R04198, EC 1.17.1.8). Catalysed by 4-hydroxy-tetrahydrodipicolinate reductase: HacjB3_13815.
* (2S,4S)-4-Hydroxy-2,3,4,5-tetrahydrodipicolinate => 2,3,4,5-Tetrahydrodipicolinate. 2,3,4,5-Tetrahydrodipicolinate + NADP+ + H2O <=> (2S,4S)-4-Hydroxy-2,3,4,5-tetrahydrodipicolinate + NADPH + H+ (R04199, EC 1.17.1.8). Catalysed by 4-hydroxy-tetrahydrodipicolinate reductase: HacjB3_13815.

Other genes on the map:
* HacjB3_07040: aspartate-semialdehyde dehydrogenase [K00133; EC 1.2.1.11]

Name of this pathway: Monobactam biosynthesis - Halalkalicoccus jeotgali
KEGG pathway hje00261
Class: Metabolism > Biosynthesis of other secondary metabolites

Monobactams are beta-lactam antibiotics containing a monocyclic beta-lactam nucleus, which is structurally different from penicillin and cephalosporin core structures with another fused ring. This diagram shows biosynthesis of nocardicin A, a naturally occurring monobactam, via the pentapeptide formed by condensation of L-4-hydroxyphenylglycine (L-pHPG), L-arginine and L-serine. Other naturally occurring monobactams are also shown but the biosynthetic pathway is not yet fully characterized. Sulfazecin and other 3-aminomonobactamic acid derivatives are derived from serine or threonine, and tabtoxinine-beta-lactam is a phytotoxin. Aztreonam, a synthetic monobactam originally isolated as SQ 26,180 from Chromobacterium violaceum, is the first clinically used monobactam.
